A KEGG organism pathway
Organism: Polynucleobacter necessarius (Prokaryotes > Bacteria > Betaproteobacteria > Polynucleobacter)
Derived from the reference map by orthology, which does not show that the pathway is active here.
Only part of this genome's gene assignments is listed here.

Reactions
2-Oxoadipate => Glutaryl-CoA. 2-Oxoadipate + CoA + NAD+ <=> Glutaryl-CoA + CO2 + NADH + H+ (R01933, EC 1.2.1.-). Catalysed by dihydrolipoyl dehydrogenase: Pnec_0996, Pnec_1086; 2-oxoglutarate dehydrogenase E2 component (dihydrolipoamide succinyltransferase): Pnec_0997.
Glutaryl-CoA => Crotonoyl-CoA. Glutaryl-CoA + Electron-transferring flavoprotein <=> Crotonoyl-CoA + Reduced electron-transferring flavoprotein + CO2 (R02488, EC 1.3.8.6). Catalysed by glutaryl-CoA dehydrogenase: Pnec_1021.
Crotonoyl-CoA => (S)-3-Hydroxybutanoyl-CoA. (S)-3-Hydroxybutanoyl-CoA <=> Crotonoyl-CoA + H2O (R03026, EC 4.2.1.17). Catalysed by enoyl-CoA hydratase: Pnec_0166.
Acetoacetyl-CoA => Acetyl-CoA. 2 Acetyl-CoA <=> CoA + Acetoacetyl-CoA (R00238, EC 2.3.1.9). Catalysed by acetyl-CoA C-acetyltransferase: Pnec_0914.

The pathway described above: Tryptophan metabolism - Polynucleobacter necessarius
KEGG pathway pne00380
Class: Metabolism > Amino acid metabolism
